Pathway: Terpenoid backbone biosynthesis - Cebus imitator (Panamanian white-faced capuchin)
KEGG pathway cimi00900
Organism: Cebus imitator (Panamanian white-faced capuchin) (Eukaryotes > Animals > Mammals > Primates)
The steps and any description are KEGG's general ones. This genome's genes are matched to them by orthology.
Class: Metabolism > Metabolism of terpenoids and polyketides

Terpenoids, also known as isoprenoids, are a large class of natural products consisting of isoprene (C5) units. There are two biosynthetic pathways, the mevalonate pathway and the non-mevalonate pathway or the MEP/DOXP pathway, for the terpenoid building blocks: isopentenyl diphosphate (IPP) and dimethylallyl diphosphate (DMAPP). The action of prenyltransferases then generates higher-order building blocks: geranyl diphosphate (GPP), farsenyl diphosphate (FPP), and geranylgeranyl diphosphate (GGPP), which are the precursors of monoterpenoids (C10), sesquiterpenoids (C15), and diterpenoids (C20), respectively. Condensation of these building blocks gives rise to the precursors of sterols (C30) and carotenoids (C40). The MEP/DOXP pathway is absent in higher animals and fungi, but in green plants the MEP/DOXP and mevalonate pathways co-exist in separate cellular compartments. The MEP/DOXP pathway, operating in the plastids, is responsible for the formation of essential oil monoterpenes and linalyl acetate, some sesquiterpenes, diterpenes, and carotenoids and phytol. The mevalonate pathway, operating in the cytosol, gives rise to triterpenes, sterols, and most sesquiterpenes.

## C5 isoprenoid biosynthesis, mevalonate pathway (module M00095, complete in this genome)
Step 1: Acetyl-CoA <=> Acetoacetyl-CoA. 2 Acetyl-CoA <=> CoA + Acetoacetyl-CoA (R00238, EC 2.3.1.9). Catalysed by acetyl-CoA C-acetyltransferase: ACAT2 (108310914), ACAT1 (108316913).
Step 2: Acetoacetyl-CoA + Acetyl-CoA => (S)-3-Hydroxy-3-methylglutaryl-CoA. (S)-3-Hydroxy-3-methylglutaryl-CoA + CoA <=> Acetyl-CoA + H2O + Acetoacetyl-CoA (R01978, EC 2.3.3.10). Catalysed by hydroxymethylglutaryl-CoA synthase: HMGCS2 (108297126), HMGCS1 (108307724).
Step 3: (S)-3-Hydroxy-3-methylglutaryl-CoA => (R)-Mevalonate. (R)-Mevalonate + CoA + 2 NADP+ <=> (S)-3-Hydroxy-3-methylglutaryl-CoA + 2 NADPH + 2 H+ (R02082, EC 1.1.1.34). Catalysed by hydroxymethylglutaryl-CoA reductase (NADPH): HMGCR (108303725).
Step 4: (R)-Mevalonate => (R)-5-Phosphomevalonate. ATP + (R)-Mevalonate <=> ADP + (R)-5-Phosphomevalonate (R02245, EC 2.7.1.36). Catalysed by mevalonate kinase: MVK (108313323).
Step 5: (R)-5-Phosphomevalonate => (R)-5-Diphosphomevalonate. ATP + (R)-5-Phosphomevalonate <=> ADP + (R)-5-Diphosphomevalonate (R03245, EC 2.7.4.2). Catalysed by phosphomevalonate kinase: PMVK (108292460).
Step 6: (R)-5-Diphosphomevalonate => Isopentenyl diphosphate. ATP + (R)-5-Diphosphomevalonate <=> ADP + Orthophosphate + Isopentenyl diphosphate + CO2 (R01121, EC 4.1.1.33). Catalysed by diphosphomevalonate decarboxylase: MVD (108314701).
Step 7: Isopentenyl diphosphate <=> Dimethylallyl diphosphate (R01123, EC 5.3.3.2). Catalysed by isopentenyl-diphosphate Delta-isomerase: IDI1 (108292915).

## C10-C20 isoprenoid biosynthesis, non-plant eukaryotes (module M00367, complete in this genome)
Step 1: Dimethylallyl diphosphate + Isopentenyl diphosphate => Geranyl diphosphate. Dimethylallyl diphosphate + Isopentenyl diphosphate <=> Diphosphate + Geranyl diphosphate (R01658, EC 2.5.1.1). Catalysed by farnesyl diphosphate synthase: 108284285, 108299058, 108302311, 108303337, 108305585; geranylgeranyl diphosphate synthase, type III: GGPS1 (108302834).
Step 2: Geranyl diphosphate + Isopentenyl diphosphate => trans,trans-Farnesyl diphosphate. Geranyl diphosphate + Isopentenyl diphosphate <=> Diphosphate + trans,trans-Farnesyl diphosphate (R02003, EC 2.5.1.10). Catalysed by farnesyl diphosphate synthase: 108284285, 108299058, 108302311, 108303337, 108305585; geranylgeranyl diphosphate synthase, type III: GGPS1.
Step 3: trans,trans-Farnesyl diphosphate + Isopentenyl diphosphate => Geranylgeranyl diphosphate. trans,trans-Farnesyl diphosphate + Isopentenyl diphosphate <=> Diphosphate + Geranylgeranyl diphosphate (R02061, EC 2.5.1.29). Catalysed by geranylgeranyl diphosphate synthase, type III: GGPS1.

## Further reactions
  trans,trans-Farnesyl diphosphate => ditrans,polycis-Polyprenyl diphosphate. trans,trans-Farnesyl diphosphate + n Isopentenyl diphosphate <=> ditrans,polycis-Polyprenyl diphosphate + n Diphosphate (R05556, EC 2.5.1.87). Catalysed by ditrans,polycis-polyprenyl diphosphate synthase: 108285650, DHDDS (108308795); dehydrodolichyl diphosphate syntase complex subunit NUS1: NUS1 (108281586).
  trans,trans-Farnesyl diphosphate => all-trans-Decaprenyl diphosphate. trans,trans-Farnesyl diphosphate + 7 Isopentenyl diphosphate <=> all-trans-Decaprenyl diphosphate + 7 Diphosphate (R09249, EC 2.5.1.91). Catalysed by decaprenyl-diphosphate synthase subunit 1: PDSS1 (108309266); decaprenyl-diphosphate synthase subunit 2: PDSS2 (108314728).
  trans,trans-Farnesyl diphosphate => S-Farnesyl protein. trans,trans-Farnesyl diphosphate + Protein-cysteine <=> S-Farnesyl protein + Diphosphate (R09844, EC 2.5.1.58). Catalysed by protein farnesyltransferase subunit beta: FNTB (108308149); protein farnesyltransferase/geranylgeranyltransferase type-1 subunit alpha: 108290319, FNTA (108316165).
  S-Farnesyl protein => Protein C-terminal S-farnesyl-L-cysteine. S-Farnesyl protein + H2O <=> Protein C-terminal S-farnesyl-L-cysteine + Peptide (R09845, EC 3.4.24.84). Catalysed by STE24 endopeptidase: ZMPSTE24 (108288834); intramembrane prenyl-peptidase: RCE1 (108310195).
  Protein C-terminal S-farnesyl-L-cysteine => Protein C-terminal S-farnesyl-L-cysteine methyl ester. S-Adenosyl-L-methionine + Protein C-terminal S-farnesyl-L-cysteine <=> S-Adenosyl-L-homocysteine + Protein C-terminal S-farnesyl-L-cysteine methyl ester (R04496, EC 2.1.1.100). Catalysed by protein-S-isoprenylcysteine O-methyltransferase: ICMT (108282366), 108298722.
  Farnesylcysteine => 2-trans,6-trans-Farnesal. Farnesylcysteine + Oxygen + H2O <=> 2-trans,6-trans-Farnesal + L-Cysteine + Hydrogen peroxide (R09562, EC 1.8.3.5, 1.8.3.6). Catalysed by prenylcysteine oxidase / farnesylcysteine lyase: PCYOX1 (108299644).

## Compounds on the reference map, across all species
Pyruvate; Acetyl-CoA; D-Glyceraldehyde 3-phosphate; Isopentenyl diphosphate; Dimethylallyl diphosphate; Acetoacetyl-CoA; Geranyl diphosphate; Geranylgeranyl diphosphate; (S)-3-Hydroxy-3-methylglutaryl-CoA; (R)-Mevalonate; trans,trans-Farnesyl diphosphate; (R)-5-Phosphomevalonate; (2E,6E)-Farnesol; (R)-5-Diphosphomevalonate; all-trans-Hexaprenyl diphosphate; cis-1,4-Polyisoprene; 2-trans,6-trans-Farnesal; all-trans-Nonaprenyl diphosphate; all-trans-Octaprenyl diphosphate; all-trans-Heptaprenyl diphosphate; all-trans-Pentaprenyl diphosphate; Protein C-terminal S-farnesyl-L-cysteine; di-trans,poly-cis-Undecaprenyl diphosphate; Protein C-terminal S-farnesyl-L-cysteine methyl ester; Phytyl diphosphate; ditrans,polycis-Polyprenyl diphosphate; Polyprenol; 2-C-Methyl-D-erythritol 4-phosphate; 4-(Cytidine 5'-diphospho)-2-C-methyl-D-erythritol; 2-Phospho-4-(cytidine 5'-diphospho)-2-C-methyl-D-erythritol; 1-Deoxy-D-xylulose 5-phosphate; 2-C-Methyl-D-erythritol 2,4-cyclodiphosphate; 1-Hydroxy-2-methyl-2-butenyl 4-diphosphate; Isoprene; 2-cis,6-trans-Farnesyl diphosphate; all-trans-Decaprenyl diphosphate; trans,octacis-Decaprenyl diphosphate; Farnesylcysteine; 2-cis,6-cis-Farnesyl diphosphate; tritrans,heptacis-Undecaprenyl diphosphate; trans,polycis-Polyprenyl diphosphate; S-Farnesyl protein; trans,trans-Farnesyl phosphate; Isopentenyl phosphate; (R)-Mevalonate 3-phosphate; (R)-Mevalonate 3,5-bisphosphate; trans-Anhydromevalonate 5-phosphate

## Modules complete in this genome
  C10-C20 isoprenoid biosynthesis, non-plant eukaryotes (M00367)
  C5 isoprenoid biosynthesis, mevalonate pathway (M00095)

## Related pathways
  Glycolysis / Gluconeogenesis; Steroid biosynthesis; Ubiquinone and other terpenoid-quinone biosynthesis; Cysteine and methionine metabolism; N-Glycan biosynthesis
